(S)-allantoin degradation in Malus baccata

Class: Nitrogen metabolism. Proteins placed by automatic annotation (unreviewed entries).

Sub-pathway: allantoate from (S)-allantoin
Step 1 of 1: allantoinase (EC 3.5.2.5). Genes: C1H46_041772 (A0A540KEU5), C1H46_026096 (A0A540LQ13)
  (S)-allantoin + H2O = allantoate + H(+) [RHEA:17029]
